Tetrahydrofolylpolyglutamate biosynthesis in Dicentrarchus labrax

Class: Cofactor biosynthesis. Proteins placed by automatic annotation (unreviewed entries).

Member: tetrahydrofolate synthase (EC 6.3.2.17). Genes: fpgs (A0A8C4F5B6), ENSDLAG00005034489.1 (A0A8C4F992)
  (6S)-5,6,7,8-tetrahydrofolyl-(gamma-L-Glu)(n) + L-glutamate + ATP = (6S)-5,6,7,8-tetrahydrofolyl-(gamma-L-Glu)(n+1) + ADP + phosphate + H(+) [RHEA:10580]
